DTDP-L-rhamnose biosynthesis in Rodentibacter trehalosifermentans

Class: Carbohydrate biosynthesis. Proteins placed by automatic annotation (unreviewed entries).

Member: dTDP-4-dehydrorhamnose 3,5-epimerase (EC 5.1.3.13). Genes: BKK52_00600 (A0A1V3J741)
  dTDP-4-dehydro-6-deoxy-alpha-D-glucose = dTDP-4-dehydro-beta-L-rhamnose [RHEA:16969]
Member: dTDP-4-dehydrorhamnose reductase (EC 1.1.1.133). Genes: BKK52_00590 (A0A1V3IUU4)
  dTDP-beta-L-rhamnose + NADP(+) = dTDP-4-dehydro-beta-L-rhamnose + NADPH + H(+) [RHEA:21796]
